AMP biosynthesis via salvage pathway in Thalassorhabdomicrobium marinisediminis

Class: Purine metabolism. Proteins placed by automatic annotation (unreviewed entries).

Sub-pathway: AMP from ADP
Step 1 of 1: adenylate kinase (EC 2.7.4.3). Genes: adk (DC363_11135, A0A2T7FWD2)
  AMP + ATP = 2 ADP [RHEA:12973]

Sub-pathway: AMP from adenine
Step 1 of 1: adenine phosphoribosyltransferase (EC 2.4.2.7). Genes: apt (DC363_13110, A0A2T7FUB8)
  AMP + diphosphate = 5-phospho-alpha-D-ribose 1-diphosphate + adenine [RHEA:16609]
